Tryptophan metabolism - Isoptericola halotolerans
KEGG pathway iha00380
Organism: Isoptericola halotolerans (Prokaryotes > Bacteria > Actinomycetota > Isoptericola)
Derived from the reference map by orthology, which does not show that the pathway is active here.
Only part of this genome's gene assignments is listed here.
Class: Metabolism > Amino acid metabolism

Reactions
  2-Oxoadipate => Glutaryl-CoA. 2-Oxoadipate + CoA + NAD+ <=> Glutaryl-CoA + CO2 + NADH + H+ (R01933, EC 1.2.1.-). Catalysed by dihydrolipoyl dehydrogenase: lpdA (UQW22_11915).
  Acetoacetyl-CoA => Acetyl-CoA. 2 Acetyl-CoA <=> CoA + Acetoacetyl-CoA (R00238, EC 2.3.1.9). Catalysed by acetyl-CoA C-acetyltransferase: UQW22_17560.
